MapMan bin: Solute transport > carrier-mediated transport > DMT superfamily > NST-TPT group > nucleotide sugar transporter (UTR1/5)
Species: Hordeum vulgare
Database: MapMan bin assignment (PLAZA 5.0)
Identifier: 24.2.1.1.5
Parent bin: Solute transport > carrier-mediated transport > DMT superfamily > NST-TPT group

Genes assigned to this bin (3):
- Horvu_MOREX_1H01G053300
- Horvu_MOREX_4H01G511800
- Horvu_MOREX_7H01G496100
